L-serine biosynthesis in Tolumonas osonensis

Class: Amino-acid biosynthesis. Proteins placed by automatic annotation (unreviewed entries).

Sub-pathway: L-serine from 3-phospho-D-glycerate
Step 1 of 3: phosphoglycerate dehydrogenase (EC 1.1.1.95); 2-oxoglutarate reductase (EC 1.1.1.399). Genes: HNR75_001656 (A0A841G9M1)
  (2R)-3-phosphoglycerate + NAD(+) = 3-phosphooxypyruvate + NADH + H(+) [RHEA:12641]
  (R)-2-hydroxyglutarate + NAD(+) = 2-oxoglutarate + NADH + H(+) [RHEA:49612]
Step 2 of 3: phosphoserine transaminase (EC 2.6.1.52). Genes: serC (HNR75_001659, A0A841GKM9)
  O-phospho-L-serine + 2-oxoglutarate = 3-phosphooxypyruvate + L-glutamate [RHEA:14329]
  4-(phosphooxy)-L-threonine + 2-oxoglutarate = (R)-3-hydroxy-2-oxo-4-phosphooxybutanoate + L-glutamate [RHEA:16573]
Step 3 of 3: phosphoserine phosphatase (EC 3.1.3.3). Genes: HNR75_001071 (A0A841GB86)
  O-phospho-D-serine + H2O = D-serine + phosphate [RHEA:24873]
  O-phospho-L-serine + H2O = L-serine + phosphate [RHEA:21208]
